5-phospho-alpha-D-ribose 1-diphosphate biosynthesis in Caldisphaera lagunensis DSM 15908

Class: Metabolic intermediate biosynthesis. Proteins placed by automatic annotation (unreviewed entries).

Sub-pathway: 5-phospho-alpha-D-ribose 1-diphosphate from D-ribose 5-phosphate (route I)
Step 1 of 1: ribose-phosphate diphosphokinase (EC 2.7.6.1). Genes: prs (Calag_0579, L0AB21)
  D-ribose 5-phosphate + ATP = 5-phospho-alpha-D-ribose 1-diphosphate + AMP + H(+) [RHEA:15609]
